Purine metabolism - Chitinophaga horti
KEGG pathway chor00230
Organism: Chitinophaga horti (Prokaryotes > Bacteria > Bacteroidota > Chitinophaga)
Derived from the reference map by orthology, which does not show that the pathway is active here.
Only part of this genome's gene assignments is listed here.
Class: Metabolism > Nucleotide metabolism

[De novo purine biosynthesis, PRPP + glutamine => IMP (module M00048, complete in this genome)]
1) 5-Phospho-alpha-D-ribose 1-diphosphate + L-Glutamine => 5-Phosphoribosylamine. 5-Phosphoribosylamine + Diphosphate + L-Glutamate <=> L-Glutamine + 5-Phospho-alpha-D-ribose 1-diphosphate + H2O (R01072, EC 2.4.2.14). Catalysed by amidophosphoribosyltransferase: MKQ68_21765.
2) 5-Phosphoribosylamine => 5'-Phosphoribosylglycinamide. ATP + 5-Phosphoribosylamine + Glycine <=> ADP + Orthophosphate + 5'-Phosphoribosylglycinamide (R04144, EC 6.3.4.13). Catalysed by phosphoribosylamine---glycine ligase: purD (MKQ68_24415).
3) 5'-Phosphoribosylglycinamide => 5'-Phosphoribosyl-N-formylglycinamide. 10-Formyltetrahydrofolate + 5'-Phosphoribosylglycinamide <=> Tetrahydrofolate + 5'-Phosphoribosyl-N-formylglycinamide (R04325, EC 2.1.2.2). Catalysed by phosphoribosylglycinamide formyltransferase 1: purN (MKQ68_21080).
4) 5'-Phosphoribosyl-N-formylglycinamide => 2-(Formamido)-N1-(5'-phosphoribosyl)acetamidine. ATP + 5'-Phosphoribosyl-N-formylglycinamide + L-Glutamine + H2O <=> ADP + Orthophosphate + 2-(Formamido)-N1-(5'-phosphoribosyl)acetamidine + L-Glutamate (R04463, EC 6.3.5.3). Catalysed by phosphoribosylformylglycinamidine synthase subunit PurS: purS (MKQ68_00225); phosphoribosylformylglycinamidine synthase subunit PurQ / glutaminase: purQ (MKQ68_24900); phosphoribosylformylglycinamidine synthase subunit PurL: purL (MKQ68_01270).
5) 2-(Formamido)-N1-(5'-phosphoribosyl)acetamidine => Aminoimidazole ribotide. ATP + 2-(Formamido)-N1-(5'-phosphoribosyl)acetamidine <=> ADP + Orthophosphate + Aminoimidazole ribotide (R04208, EC 6.3.3.1). Catalysed by phosphoribosylformylglycinamidine cyclo-ligase: MKQ68_15870.
6) Aminoimidazole ribotide => 5-Carboxyamino-1-(5-phospho-D-ribosyl)imidazole. ATP + Aminoimidazole ribotide + HCO3- <=> ADP + Orthophosphate + 5-Carboxyamino-1-(5-phospho-D-ribosyl)imidazole (R07404, EC 6.3.4.18). Catalysed by 5-(carboxyamino)imidazole ribonucleotide synthase: MKQ68_13620.
7) 5-Carboxyamino-1-(5-phospho-D-ribosyl)imidazole <=> 1-(5-Phospho-D-ribosyl)-5-amino-4-imidazolecarboxylate (R07405, EC 5.4.99.18). Catalysed by 5-(carboxyamino)imidazole ribonucleotide mutase: purE (MKQ68_13615).
8) 1-(5-Phospho-D-ribosyl)-5-amino-4-imidazolecarboxylate <=> 1-(5'-Phosphoribosyl)-5-amino-4-(N-succinocarboxamide)-imidazole. ATP + 1-(5-Phospho-D-ribosyl)-5-amino-4-imidazolecarboxylate + L-Aspartate <=> ADP + Orthophosphate + 1-(5'-Phosphoribosyl)-5-amino-4-(N-succinocarboxamide)-imidazole (R04591, EC 6.3.2.6). Catalysed by phosphoribosylaminoimidazole-succinocarboxamide synthase: MKQ68_08200.
9) 1-(5'-Phosphoribosyl)-5-amino-4-(N-succinocarboxamide)-imidazole <=> 1-(5'-Phosphoribosyl)-5-amino-4-imidazolecarboxamide. 1-(5'-Phosphoribosyl)-5-amino-4-(N-succinocarboxamide)-imidazole <=> Fumarate + 1-(5'-Phosphoribosyl)-5-amino-4-imidazolecarboxamide (R04559, EC 4.3.2.2). Catalysed by adenylosuccinate lyase: purB (MKQ68_08365).
10) 1-(5'-Phosphoribosyl)-5-amino-4-imidazolecarboxamide => 1-(5'-Phosphoribosyl)-5-formamido-4-imidazolecarboxamide. 10-Formyltetrahydrofolate + 1-(5'-Phosphoribosyl)-5-amino-4-imidazolecarboxamide <=> Tetrahydrofolate + 1-(5'-Phosphoribosyl)-5-formamido-4-imidazolecarboxamide (R04560, EC 2.1.2.3). Catalysed by phosphoribosylaminoimidazolecarboxamide formyltransferase / IMP cyclohydrolase: purH (MKQ68_23260).
11) 1-(5'-Phosphoribosyl)-5-formamido-4-imidazolecarboxamide <=> IMP. IMP + H2O <=> 1-(5'-Phosphoribosyl)-5-formamido-4-imidazolecarboxamide (R01127, EC 3.5.4.10). Catalysed by phosphoribosylaminoimidazolecarboxamide formyltransferase / IMP cyclohydrolase: purH.

[Guanine ribonucleotide biosynthesis, IMP => GDP,GTP (module M00050, complete in this genome)]
1) IMP => Xanthosine 5'-phosphate. IMP + NAD+ + H2O <=> Xanthosine 5'-phosphate + NADH + H+ (R01130, EC 1.1.1.205). Catalysed by IMP dehydrogenase: guaB (MKQ68_00180).
2) Xanthosine 5'-phosphate => GMP. ATP + Xanthosine 5'-phosphate + Ammonia <=> AMP + Diphosphate + GMP (R01230, EC 6.3.5.2). Catalysed by GMP synthase (glutamine-hydrolysing): guaA (MKQ68_17245). Alternatively: ATP + Xanthosine 5'-phosphate + L-Glutamine + H2O <=> AMP + Diphosphate + GMP + L-Glutamate (R01231, EC 6.3.5.2). Catalysed by GMP synthase (glutamine-hydrolysing): guaA.
3) GMP <=> GDP. ATP + GMP <=> ADP + GDP (R00332, EC 2.7.4.8). Catalysed by guanylate kinase: gmk (MKQ68_20760).
4) GDP <=> GTP. ATP + GDP <=> ADP + GTP (R00330, EC 2.7.4.6). Catalysed by nucleoside-diphosphate kinase: MKQ68_08595.

[Adenine ribonucleotide biosynthesis, IMP => ADP,ATP (module M00049, complete in this genome)]
1) IMP => N6-(1,2-Dicarboxyethyl)-AMP. GTP + IMP + L-Aspartate <=> GDP + Orthophosphate + N6-(1,2-Dicarboxyethyl)-AMP (R01135, EC 6.3.4.4). Catalysed by adenylosuccinate synthase: MKQ68_24870.
2) N6-(1,2-Dicarboxyethyl)-AMP => AMP. N6-(1,2-Dicarboxyethyl)-AMP <=> Fumarate + AMP (R01083, EC 4.3.2.2). Catalysed by adenylosuccinate lyase: purB.
3) AMP <=> ADP. ATP + AMP <=> 2 ADP (R00127, EC 2.7.4.3). Catalysed by adenylate kinase: MKQ68_22615.
4) ADP <=> ATP. ATP + NDP <=> ADP + Nucleoside triphosphate (R00331, EC 2.7.4.6). Catalysed by nucleoside-diphosphate kinase: MKQ68_08595.

[Deoxyribonucleotide biosynthesis, ADP/GDP/CDP/UDP => dATP/dGTP/dCTP/dUTP (module M00053, complete in this genome)]
1) ADP => dADP. dADP + Thioredoxin disulfide + H2O <=> Thioredoxin + ADP (R02017, EC 1.17.4.1). Catalysed by ribonucleoside-diphosphate reductase alpha chain: MKQ68_15705, MKQ68_24030; ribonucleoside-diphosphate reductase beta chain: MKQ68_15700.
2) dADP <=> dATP. ATP + dADP <=> ADP + dATP (R01137, EC 2.7.4.6). Catalysed by nucleoside-diphosphate kinase: MKQ68_08595.
3) New starting compound: GDP => dGDP. dGDP + Thioredoxin disulfide + H2O <=> GDP + Thioredoxin (R02019, EC 1.17.4.1). Catalysed by ribonucleoside-diphosphate reductase alpha chain: MKQ68_15705, MKQ68_24030; ribonucleoside-diphosphate reductase beta chain: MKQ68_15700.
4) dGDP <=> dGTP. ATP + dGDP <=> ADP + dGTP (R01857, EC 2.7.4.6). Catalysed by nucleoside-diphosphate kinase: MKQ68_08595.
5) New starting compound: CDP => dCDP. dCDP + Thioredoxin disulfide + H2O <=> Thioredoxin + CDP (R02024, EC 1.17.4.1). Catalysed by ribonucleoside-diphosphate reductase alpha chain: MKQ68_15705, MKQ68_24030; ribonucleoside-diphosphate reductase beta chain: MKQ68_15700.
6) dCDP => dCTP. ATP + dCDP <=> ADP + dCTP (R02326, EC 2.7.4.6). Catalysed by nucleoside-diphosphate kinase: MKQ68_08595.
7) New starting compound: UDP => dUDP. dUDP + Thioredoxin disulfide + H2O <=> Thioredoxin + UDP (R02018, EC 1.17.4.1). Catalysed by ribonucleoside-diphosphate reductase alpha chain: MKQ68_15705, MKQ68_24030; ribonucleoside-diphosphate reductase beta chain: MKQ68_15700.
8) dUDP => dUTP. ATP + dUDP <=> ADP + dUTP (R02331, EC 2.7.4.6). Catalysed by nucleoside-diphosphate kinase: MKQ68_08595.

[Adenine ribonucleotide degradation, AMP => Urate (module M00958, partly present)]
1) AMP => IMP. Reaction R00181.
2) IMP => Inosine. IMP + H2O <=> Inosine + Orthophosphate (R01126, EC 3.1.3.5). Catalysed by 5'/3'-nucleotidase: surE (MKQ68_05580), surE (MKQ68_18125).
3) From the substrate of step 1: AMP => Adenosine. AMP + H2O <=> Adenosine + Orthophosphate (R00183, EC 3.1.3.5). Catalysed by 5'/3'-nucleotidase: surE.
4) Adenosine => Inosine. Reaction R01560.
5) Inosine <=> Hypoxanthine. Inosine + Orthophosphate <=> Hypoxanthine + alpha-D-Ribose 1-phosphate (R01863, EC 2.4.2.1). Catalysed by purine-nucleoside phosphorylase: MKQ68_16275.
6) Hypoxanthine => Xanthine. Hypoxanthine + NAD+ + H2O <=> Xanthine + NADH + H+ (R01768, EC 1.17.1.4). Catalysed by xanthine dehydrogenase YagR molybdenum-binding subunit: MKQ68_07490, MKQ68_12195; xanthine dehydrogenase YagS FAD-binding subunit: MKQ68_07495, MKQ68_12200; xanthine dehydrogenase YagT iron-sulfur-binding subunit: MKQ68_12205.
7) Xanthine => Urate. Xanthine + NAD+ + H2O <=> Urate + NADH + H+ (R02103, EC 1.17.1.4). Catalysed by xanthine dehydrogenase YagR molybdenum-binding subunit: MKQ68_07490, MKQ68_12195; xanthine dehydrogenase YagS FAD-binding subunit: MKQ68_07495, MKQ68_12200; xanthine dehydrogenase YagT iron-sulfur-binding subunit: MKQ68_12205.

[Guanine ribonucleotide degradation, GMP => Urate (module M00959, partly present)]
1) GMP => Guanosine. GMP + H2O <=> Guanosine + Orthophosphate (R01227, EC 3.1.3.5). Catalysed by 5'/3'-nucleotidase: surE.
2) Guanosine <=> Guanine. Guanosine + Orthophosphate <=> Guanine + alpha-D-Ribose 1-phosphate (R02147, EC 2.4.2.1). Catalysed by purine-nucleoside phosphorylase: MKQ68_16275.
3) Guanine => Xanthine. Reaction R01676.
4) Xanthine => Urate. Reaction R02103 (MKQ68_07490, MKQ68_12195, MKQ68_07495, MKQ68_12200, MKQ68_12205), as in step 7 of module M00958.

[Further reactions]
* D-Ribose 5-phosphate => 5-Phospho-alpha-D-ribose 1-diphosphate. ATP + D-Ribose 5-phosphate <=> AMP + 5-Phospho-alpha-D-ribose 1-diphosphate (R01049, EC 2.7.6.1). Catalysed by ribose-phosphate pyrophosphokinase: MKQ68_00665, prs (MKQ68_24050).
* AMP => Adenine. AMP + H2O <=> Adenine + D-Ribose 5-phosphate (R00182, EC 3.2.2.4). Catalysed by AMP nucleosidase: MKQ68_00635.
* Adenine => Hypoxanthine. Adenine + H2O <=> Hypoxanthine + Ammonia (R01244, EC 3.5.4.2). Catalysed by adenine deaminase: ade (MKQ68_19495).
* Hypoxanthine => IMP. IMP + Diphosphate <=> Hypoxanthine + 5-Phospho-alpha-D-ribose 1-diphosphate (R01132, EC 2.4.2.8). Catalysed by hypoxanthine phosphoribosyltransferase: hpt (MKQ68_00440).
* Adenine <=> Deoxyadenosine. Deoxyadenosine + Orthophosphate <=> Adenine + 2-Deoxy-D-ribose 1-phosphate (R02557, EC 2.4.2.1). Catalysed by purine-nucleoside phosphorylase: MKQ68_16275.
* Deoxyadenosine => dAMP. ATP + Deoxyadenosine <=> ADP + dAMP (R02089, EC 2.7.1.76). Catalysed by deoxyadenosine/deoxycytidine kinase: MKQ68_17365.
* dAMP <=> dADP. ATP + dAMP <=> ADP + dADP (R01547, EC 2.7.4.3). Catalysed by adenylate kinase: MKQ68_22615.
* dAMP <=> Deoxyadenosine. dAMP + H2O <=> Deoxyadenosine + Orthophosphate (R02088, EC 3.1.3.5). Catalysed by 5'/3'-nucleotidase: surE.
* Deoxyinosine <=> Hypoxanthine. Deoxyinosine + Orthophosphate <=> Hypoxanthine + 2-Deoxy-D-ribose 1-phosphate (R02748, EC 2.4.2.1). Catalysed by purine-nucleoside phosphorylase: MKQ68_16275.
* Adenosine <=> Adenine. Adenosine + Orthophosphate <=> Adenine + alpha-D-Ribose 1-phosphate (R01561, EC 2.4.2.1). Catalysed by purine-nucleoside phosphorylase: MKQ68_16275.
* Xanthine => Xanthosine 5'-phosphate. Xanthosine 5'-phosphate + Diphosphate <=> Xanthine + 5-Phospho-alpha-D-ribose 1-diphosphate (R02142, EC 2.4.2.8). Catalysed by hypoxanthine phosphoribosyltransferase: hpt.
* Xanthosine 5'-phosphate => Xanthosine. Xanthosine 5'-phosphate + H2O <=> Xanthosine + Orthophosphate (R02719, EC 3.1.3.5). Catalysed by 5'/3'-nucleotidase: surE.
* Xanthosine <=> Xanthine. Xanthosine + Orthophosphate <=> Xanthine + alpha-D-Ribose 1-phosphate (R02297, EC 2.4.2.1). Catalysed by purine-nucleoside phosphorylase: MKQ68_16275.
* Urea => HCO3- + Ammonia. Urea + 2 H2O <=> HCO3- + 2 Ammonia (R13420, EC 3.5.1.5). Catalysed by urease subunit alpha: ureC (MKQ68_17810); urease subunit beta: ureB (MKQ68_17805); urease subunit gamma: ureA (MKQ68_17800).
* Guanine => GMP. GMP + Diphosphate <=> Guanine + 5-Phospho-alpha-D-ribose 1-diphosphate (R01229, EC 2.4.2.8). Catalysed by hypoxanthine phosphoribosyltransferase: hpt.
* dGTP => dGMP. dGTP + H2O <=> dGMP + Diphosphate (R01855, EC 3.6.1.-). Catalysed by XTP/dITP diphosphohydrolase: rdgB (MKQ68_00935).
* dGMP <=> Deoxyguanosine. dGMP + H2O <=> Deoxyguanosine + Orthophosphate (R01968, EC 3.1.3.5). Catalysed by 5'/3'-nucleotidase: surE.
* dGMP <=> dGDP. ATP + dGMP <=> ADP + dGDP (R02090, EC 2.7.4.8). Catalysed by guanylate kinase: gmk.
* N6-Succino-2-amino-2'-deoxyadenylate => dZMP. N6-Succino-2-amino-2'-deoxyadenylate <=> dZMP + Fumarate (R12851, EC 4.3.2.2). Catalysed by adenylosuccinate lyase: purB.
* dZMP => dZDP. dZMP + ATP <=> dZDP + ADP (R12852, EC 2.7.4.8). Catalysed by guanylate kinase: gmk.
* dZDP => dZTP. dZDP + ATP <=> dZTP + ADP (R12853, EC 2.7.4.6). Catalysed by nucleoside-diphosphate kinase: MKQ68_08595.
* Deoxyguanosine <=> Guanine. Deoxyguanosine + Orthophosphate <=> Guanine + 2-Deoxy-D-ribose 1-phosphate (R01969, EC 2.4.2.1). Catalysed by purine-nucleoside phosphorylase: MKQ68_16275.
* GTP => Guanosine 3'-diphosphate 5'-triphosphate. ATP + GTP <=> AMP + Guanosine 3'-diphosphate 5'-triphosphate (R00429, EC 2.7.6.5). Catalysed by GTP diphosphokinase / guanosine-3',5'-bis(diphosphate) 3'-diphosphatase: MKQ68_24865.
* Guanosine 3'-diphosphate 5'-triphosphate <=> Guanosine 3',5'-bis(diphosphate). Guanosine 3'-diphosphate 5'-triphosphate + H2O <=> Guanosine 3',5'-bis(diphosphate) + Orthophosphate (R03409, EC 3.6.1.11, 3.6.1.40). Catalysed by exopolyphosphatase / guanosine-5'-triphosphate,3'-diphosphate pyrophosphatase: MKQ68_09105.
* Guanosine 3',5'-bis(diphosphate) <=> GDP. Guanosine 3',5'-bis(diphosphate) + H2O <=> GDP + Diphosphate (R00336, EC 3.1.7.2). Catalysed by GTP diphosphokinase / guanosine-3',5'-bis(diphosphate) 3'-diphosphatase: MKQ68_24865.
* IDP <=> ITP. ATP + IDP <=> ADP + ITP (R00722, EC 2.7.4.6). Catalysed by nucleoside-diphosphate kinase: MKQ68_08595.
* ITP => IMP. ITP + H2O <=> IMP + Diphosphate (R00720, EC 3.6.1.66). Catalysed by XTP/dITP diphosphohydrolase: rdgB.
* ADP-ribose => D-Ribose 5-phosphate. ADP-ribose + H2O <=> AMP + D-Ribose 5-phosphate (R01054, EC 3.6.1.13, 3.6.1.-). Catalysed by ADP-ribose diphosphatase: MKQ68_06540.
* alpha-D-Ribose 1-phosphate <=> D-Ribose 5-phosphate (R01057, EC 5.4.2.2). Catalysed by phosphoglucomutase: MKQ68_13245.
* XTP => Xanthosine 5'-phosphate. XTP + H2O <=> Xanthosine 5'-phosphate + Diphosphate (R02720, EC 3.6.1.66). Catalysed by XTP/dITP diphosphohydrolase: rdgB.
* dIDP <=> dITP. ATP + dIDP <=> ADP + dITP (R03530, EC 2.7.4.6). Catalysed by nucleoside-diphosphate kinase: MKQ68_08595.
* dITP => 2'-Deoxyinosine 5'-phosphate. dITP + H2O <=> 2'-Deoxyinosine 5'-phosphate + Diphosphate (R03531, EC 3.6.1.66). Catalysed by XTP/dITP diphosphohydrolase: rdgB.
* 3'-AMP => Adenosine. 3'-AMP + H2O <=> Adenosine + Orthophosphate (R01562, EC 3.1.3.6). Catalysed by 5'/3'-nucleotidase: surE.
* Guanosine 3'-phosphate => Guanosine. Guanosine 3'-phosphate + H2O <=> Guanosine + Orthophosphate (R02148, EC 3.1.3.6). Catalysed by 5'/3'-nucleotidase: surE.
* Sulfate => Adenylyl sulfate. ATP + Sulfate <=> Diphosphate + Adenylyl sulfate (R00529, EC 2.7.7.4). Catalysed by sulfate adenylyltransferase subunit 1: MKQ68_15475.

[Modules complete in this genome]
* De novo purine biosynthesis, PRPP + glutamine => IMP (M00048)
* Adenine ribonucleotide biosynthesis, IMP => ADP,ATP (M00049)
* Guanine ribonucleotide biosynthesis, IMP => GDP,GTP (M00050)
* Deoxyribonucleotide biosynthesis, ADP/GDP/CDP/UDP => dATP/dGTP/dCTP/dUTP (M00053)
* PRPP biosynthesis, ribose-5P => PRPP (M00005)
